Protein modification > targeting peptide maturation > endomembrane system > signal peptidase (SPP)
Eucalyptus grandis, MapMan bin assignment (PLAZA 5.0)

Identifier: 18.11.1.4
Parent bin: Protein modification > targeting peptide maturation > endomembrane system

Genes assigned to this bin (5):
LOC104414233, LOC104421470, LOC104441734, LOC104442110, LOC104448705
